Protein modification > glycosylation > N-linked glycosylation > oligosaccharyl transferase (OST) complex > component OST2
Trifolium pratense, MapMan bin assignment (PLAZA 5.0)

Identifier: 18.1.1.5.2
Parent bin: Protein modification > glycosylation > N-linked glycosylation > oligosaccharyl transferase (OST) complex

Genes assigned to this bin (2):
- TPR.G31993
- TPR.G19425
